One subsystem of EMBL GEMs Aliivibrio wodanis, a genome-scale metabolic model of Aliivibrio wodanis: 4 reactions and 3 genes.
The model file names no subsystems; reactions are grouped by the subsystem or pathway that their identifiers have in BiGG, VMH, KEGG or MetaCyc, so a group may be only a fragment of its pathway.

1. Nicotinate-mononucleotide adenylyltransferase, EC 6.3.5.1
   ATP + Deamino-NAD+ + L-Glutamine + H2O → AMP + L-Glutamate + H+ + NAD+ + Diphosphate  (cytosol)
   Genes: nadE [WP_045103917_1]

2. Nicotinamide ribonucleotide phosphohydrolase, EC 3.1.3.5
   H2O + NMN → Phosphate + N Ribosylnicotinamide C11H15N2O5  (cytosol)
   Genes: AWOD_RS04170 [WP_045101563_1] or AWOD_RS04995 [WP_045101718_1]

3. Nucleotide phosphatase, EC 2.4.2.1
   H+ + Nicotinate + Alpha-D-Ribose 1-phosphate → Phosphate + Nicotinate D-ribonucleoside  (cytosol)

4. Nicotinate D-ribonucleotide synthase (ATP), EC 2.7.1.173
   ATP + Nicotinate D-ribonucleoside → ADP + H+ + Nicotinate D-ribonucleotide  (cytosol)
   Genes: AWOD_RS04170 [WP_045101563_1] or AWOD_RS04995 [WP_045101718_1]

Genes: nadE, AWOD_RS04170, AWOD_RS04995

Subsystem: NAD Metabolism